Nucleotide Salvage Pathway in Arthrobacter agilis 4041
Subsystem of EMBL GEMs Arthrobacter agilis 4041, a genome-scale metabolic model of Arthrobacter agilis 4041. It holds 97 reactions and 50 genes.
The model file names no subsystems; reactions are grouped by the subsystem or pathway that their identifiers have in BiGG, VMH, KEGG or MetaCyc, so a group may be only a fragment of its pathway.

- 2',3'-Cyclic UMP + H2O → 3'-UMP + H+ in the periplasm. 2',3'-cyclic-nucleotide phosphodiesterase (UMP) (periplasm) (EC 3.1.4.16), encoded by WP_087075609.1.
- 3'-UMP + H2O → Phosphate + Uridine in the periplasm. 3'-nucleotidase (UMP) (periplasm) (EC 3.1.3.6), encoded by WP_087075609.1.
- 2',3'-Cyclic CMP + H2O → 3'-cmp + H+ in the periplasm. 2',3'-cyclic-nucleotide phosphodiesterase (CMP) (periplasm) (EC 3.1.4.16), encoded by WP_087075609.1.
- 3'-cmp + H2O → Cytidine + Phosphate in the periplasm. 3'-nucleotidase (CMP) (periplasm) (EC 3.1.3.6), encoded by WP_087075609.1.
- 2',3'-Cyclic AMP + H2O → 3'-AMP + H+ in the periplasm. 2',3'-cyclic-nucleotide phosphodiesterase (AMP) (periplasm) (EC 3.1.4.16), encoded by WP_087075609.1.
- 3'-AMP + H2O → Adenosine + Phosphate in the periplasm. 3'-nucleotidase (AMP) (periplasm) (EC 3.1.3.6), encoded by WP_087075609.1.
- 2',3'-Cyclic GMP + H2O → 3'-GMP + H+ in the periplasm. 2',3'-cyclic-nucleotide phosphodiesterase (GMP) (periplasm) (EC 3.1.4.16), encoded by WP_087075609.1.
- 3'-GMP + H2O → Guanosine + Phosphate in the periplasm. 3'-nucleotidase (GMP) (periplasm) (EC 3.1.3.6), encoded by WP_087075609.1.
- AMP + ATP ⇌ 2 ADP in the cytosol. Adenylate kinase (EC 2.7.4.3), encoded by WP_087076871.1.
- AMP + GTP ⇌ ADP + GDP in the cytosol. Adentylate kinase (GTP) (EC 2.7.4.4), encoded by WP_087076871.1.
- ATP → CAMP + Diphosphate in the cytosol. Adenylate cyclase (EC 4.6.1.1), encoded by WP_087071707.1 or WP_087076417.1.
- CAMP + H2O → AMP + H+ in the cytosol. 3',5'-cyclic-nucleotide phosphodiesterase (EC 3.1.4.53), encoded by WP_087074988.1 or WP_087076112.1.
- 2 ATP + H+ → P1,P4-Bis(5'-adenosyl) tetraphosphate + Diphosphate in the cytosol. Ap4A synthetase (EC 2.7.7), encoded by WP_087072495.1.
- P1,P4-Bis(5'-adenosyl) tetraphosphate + H2O → 2 ADP + 2 H+ in the cytosol. Ap4A hydrolase (EC 3.6.1.41), no gene assigned.
- ATP + H+ + H2O → ITP + Ammonium in the cytosol. ATP amine hydrolysis (spontaneous) (EC 3.5.4.18), spontaneous (no gene).
- AMP + ITP ⇌ ADP + IDP in the cytosol. Adentylate kinase (ITP), encoded by WP_087076871.1.
- H2O + ITP → H+ + IDP + Phosphate in the cytosol. Nucleoside-triphosphatase (ITP) (EC 3.6.1.5), encoded by WP_087071549.1 or WP_087076347.1.
- H2O + ITP → H+ + IMP + Diphosphate in the cytosol. Nucleoside triphosphate pyrophosphorylase (itp) (EC 3.6.1.8), encoded by WP_087076207.1.
- Cytosine + H+ + H2O → Ammonium + Uracil in the cytosol. Cytosine deaminase (EC 3.5.4.1), encoded by WP_087072924.1.
- Deoxyuridine + Phosphate ⇌ 2-Deoxy-D-ribose 1-phosphate + Uracil in the cytosol. Deoxyuridine phosphorylase (EC 2.4.2.4), no gene assigned.
- Deoxyadenosine + Phosphate ⇌ 2-Deoxy-D-ribose 1-phosphate + Adenine in the cytosol. Purine-nucleoside phosphorylase (Deoxyadenosine) (EC 2.4.2.1), encoded by WP_087071683.1.
- Deoxyguanosine + Phosphate ⇌ 2-Deoxy-D-ribose 1-phosphate + Guanine in the cytosol. Purine-nucleoside phosphorylase (Deoxyguanosine) (EC 2.4.2.4), encoded by WP_087071683.1.
- Deoxyinosine + Phosphate ⇌ 2-Deoxy-D-ribose 1-phosphate + Hypoxanthine in the cytosol. Purine-nucleoside phosphorylase (Deoxyinosine) (EC 2.4.2.4), encoded by WP_087071683.1.
- Phosphate + Thymidine ⇌ 2-Deoxy-D-ribose 1-phosphate + Thymine in the cytosol. Thymidine phosphorylase (EC 2.4.2.4), encoded by WP_087074898.1.
- Hypoxanthine + 5-Phospho-alpha-D-ribose 1-diphosphate → IMP + Diphosphate in the cytosol. Hypoxanthine phosphoribosyltransferase (Hypoxanthine) (EC 2.4.2.8), encoded by WP_087072299.1.
- Inosine + Phosphate ⇌ Hypoxanthine + Alpha-D-Ribose 1-phosphate in the cytosol. Purine-nucleoside phosphorylase (Inosine) (EC 2.4.2.15), encoded by WP_087071683.1.
- Adenosine + Phosphate ⇌ Adenine + Alpha-D-Ribose 1-phosphate in the cytosol. Purine-nucleoside phosphorylase (Adenosine) (EC 2.4.2.1), encoded by WP_087071683.1.
- Adenine + 5-Phospho-alpha-D-ribose 1-diphosphate → AMP + Diphosphate in the cytosol. Adenine phosphoribosyltransferase (EC 2.4.2.8), encoded by WP_087072219.1 or WP_087073841.1.
- Guanosine + Phosphate ⇌ Guanine + Alpha-D-Ribose 1-phosphate in the cytosol. Purine-nucleoside phosphorylase (Guanosine) (EC 2.4.2.15), encoded by WP_087071683.1.
- Guanine + 5-Phospho-alpha-D-ribose 1-diphosphate → GMP + Diphosphate in the cytosol. Guanine phosphoribosyltransferase (EC 2.4.2.8), encoded by WP_087073841.1.
- ATP + GMP ⇌ ADP + GDP in the cytosol. Guanylate kinase (GMP:ATP) (EC 2.7.4.8), encoded by WP_087075788.1.
- GMP + H2O → Guanosine + Phosphate in the cytosol. 5'-nucleotidase (GMP) (EC 3.1.3.5), encoded by WP_087075609.1.
- Phosphate + Xanthosine ⇌ Alpha-D-Ribose 1-phosphate + Xanthine in the cytosol. Purine-nucleoside phosphorylase (Xanthosine) (EC 2.4.2.1), encoded by WP_087071683.1.
- 5-Phospho-alpha-D-ribose 1-diphosphate + Uracil → Diphosphate + UMP in the cytosol. Uracil phosphoribosyltransferase (EC 2.4.2.9), encoded by WP_087072926.1 or WP_087075804.1.
- H2O + UMP → Phosphate + Uridine in the cytosol. 5'-nucleotidase (UMP) (EC 3.1.3.5), encoded by WP_087075609.1.
- ATP + Uridine → ADP + H+ + UMP in the cytosol. Uridine kinase  ATPUridine (EC 2.7.1.48), encoded by WP_087073057.1.
- ATP + UMP ⇌ ADP + UDP in the cytosol. UMP kinase (EC 2.7.4.4), encoded by WP_087072099.1 or WP_087073900.1.
- GTP + Uridine → GDP + H+ + UMP in the cytosol. Uridine kinase (GTP:Uridine) (EC 2.7.1.48), encoded by WP_087073057.1.
- ATP + CMP ⇌ ADP + CDP in the cytosol. Cytidylate kinase (CMP) (EC 2.7.4.25), encoded by WP_087073900.1.
- ATP + CDP ⇌ ADP + CTP in the cytosol. Nucleoside-diphosphate kinase (ATP:CDP) (EC 2.7.4.6), encoded by WP_087075871.1.
- CTP + H2O → CDP + H+ + Phosphate in the cytosol. Nucleoside-triphosphatase (CTP) (EC 3.6.1.5), encoded by WP_087071549.1 or WP_087076347.1.
- CDP + Reduced thioredoxin → DCDP + H2O + Oxidized thioredoxin in the cytosol. Ribonucleoside-diphosphate reductase (CDP) (EC 1.17.4.1), encoded by WP_087072429.1 or (WP_087073527.1 and WP_087073529.1).
- ATP + DCMP ⇌ ADP + DCDP in the cytosol. Cytidylate kinase (dCMP) (EC 2.7.4.25), encoded by WP_087073900.1.
- ATP + DCDP ⇌ ADP + DCTP in the cytosol. Nucleoside-diphosphate kinase (ATP:dCDP) (EC 2.7.4.6), encoded by WP_087075871.1.
- DCTP + H+ + H2O → DUTP + Ammonium in the cytosol. DCTP deaminase (EC 3.5.4.13), encoded by WP_087074162.1.
- DUTP + H2O → DUMP + H+ + Diphosphate in the cytosol. DUTP diphosphatase (EC 3.6.1.23), encoded by WP_087073599.1.
- DUMP + H2O → Deoxyuridine + Phosphate in the cytosol. 5'-nucleotidase (dUMP) (EC 3.1.3.89), encoded by WP_087075609.1.
- ATP + Deoxyuridine → ADP + DUMP + H+ in the cytosol. Deoxyuridine kinase (ATP:Deoxyuridine) (EC 2.7.1.21), encoded by WP_087073867.1.
- DUMP + 5,10-Methylenetetrahydrofolate → 7,8-Dihydrofolate + DTMP in the cytosol. Thymidylate synthase (EC 2.1.1.45), encoded by WP_087076973.1.
- ATP + DTMP ⇌ ADP + DTDP in the cytosol. DTMP kinase (EC 2.7.4.9), encoded by WP_087073008.1.
- ATP + DTDP ⇌ ADP + DTTP in the cytosol. Nucleoside-diphosphate kinase (ATP:dTDP) (EC 2.7.4.6), encoded by WP_087075871.1.
- DTTP + H2O → DTMP + H+ + Diphosphate in the cytosol. Nucleoside triphosphate pyrophosphorylase (dttp) (EC 3.6.1.19), encoded by WP_087074892.1.
- DTMP + H2O → Phosphate + Thymidine in the cytosol. 5'-nucleotidase (dTMP) (EC 3.1.3.89), encoded by WP_087075609.1.
- ATP + Thymidine → ADP + DTMP + H+ in the cytosol. Thymidine kinase (ATP:thymidine) (EC 2.7.1.21), encoded by WP_087073867.1.
- ATP + DUDP ⇌ ADP + DUTP in the cytosol. Nucleoside-diphosphate kinase (ATP:dUDP) (EC 2.7.4.6), encoded by WP_087075871.1.
- DCTP + H2O → DCMP + H+ + Diphosphate in the cytosol. Nucleoside triphosphate pyrophosphorylase (dctp) (EC 3.6.1.65), encoded by WP_087072217.1 or WP_087074892.1 or WP_087076971.1.
- DCMP + H2O → Deoxycytidine + Phosphate in the cytosol. 5'-nucleotidase (dCMP) (EC 3.1.3.89), encoded by WP_087075609.1.
- Deoxycytidine + H+ + H2O → Deoxyuridine + Ammonium in the cytosol. Deoxycytidine deaminase (EC 3.5.4.5), no gene assigned.
- CTP + H2O → CMP + H+ + Diphosphate in the cytosol. Nucleoside triphosphate pyrophosphorylase (ctp) (EC 3.6.1.8), encoded by WP_087072217.1 or WP_087074892.1 or WP_087076971.1.
- 2 GTP → 2 Diphosphate + Cyclic diguanosine monophosphate in the cytosol. Diguanylate cyclase, encoded by WP_087071748.1 or WP_087071749.1 or WP_087071856.1 or WP_087074299.1 or WP_087074389.1 or WP_087075559.1 or WP_087076112.1 or WP_087077095.1.
- GTP + 2 H2O → GMP + 2 H+ + 2 Phosphate in the cytosol. GTP diphosphohydrolase (EC 3.6.1.5), encoded by WP_087073353.1.
- GTP + H+ + H2O → Ammonium + XTP in the cytosol. GTP amine hydrolysis (spontaneous), spontaneous (no gene).
- H2O + XTP → H+ + Diphosphate + Xanthosine 5'-phosphate in the cytosol. Nucleoside triphosphate pyrophosphorylase (xtp) (EC 3.6.1.66), encoded by WP_087076207.1.
- H2O + Xanthosine 5'-phosphate → Phosphate + Xanthosine in the cytosol. 5'-nucleotidase (XMP) (EC 3.1.3.5), encoded by WP_087075609.1.
- GTP → 3',5'-Cyclic GMP + Diphosphate in the cytosol. Guanylate cyclase (EC 4.6.1.2), encoded by WP_087076417.1.
- 3',5'-Cyclic GMP + H2O → GMP + H+ in the cytosol. 3',5'-cyclic-nucleotide phosphodiesterase (EC 3.1.4.35), encoded by WP_087074988.1.
- H2O + 5-Phosphoguanylyl(3->5)guanosine → 2 GMP + H+ in the cytosol. Linear diguanylate phosphodiesterase, no gene assigned.
- ATP + GDP ⇌ ADP + GTP in the cytosol. Nucleoside-diphosphate kinase (ATP:GDP) (EC 2.7.4.6), encoded by WP_087075871.1.
- ATP + UDP ⇌ ADP + UTP in the cytosol. Nucleoside-diphosphate kinase (ATP:UDP) (EC 2.7.4.6), encoded by WP_087075871.1.
- H2O + UTP → H+ + Diphosphate + UMP in the cytosol. Nucleoside triphosphate pyrophosphorylase (utp) (EC 3.6.1.8), encoded by WP_087074892.1.
- ATP + H+ + Nicotinate D-ribonucleotide ⇌ Deamino-NAD+ + Diphosphate in the cytosol. Nicotinate-nucleotide adenylyltransferase (EC 2.7.7.18), encoded by WP_087073859.1.
- H2O + UMP → Phosphate + Uridine in the periplasm. 5'-nucleotidase (UMP) (EC 3.1.3.5), encoded by WP_087072980.1.
- CMP + H2O → Cytidine + Phosphate in the cytosol. 5'-nucleotidase (CMP) (EC 3.1.3.91), encoded by WP_087075609.1.
- Cytidine + H+ + H2O → Ammonium + Uridine in the cytosol. Cytidine deaminase (EC 3.5.4.5), encoded by WP_087074900.1.
- ATP + Cytidine → ADP + CMP + H+ in the cytosol. ATP:cytidine 5'-phosphotransferase (EC 2.7.1.48), encoded by WP_087073057.1.
- Cytidine + GTP → CMP + GDP + H+ in the cytosol. Cytidine kinase (GTP) (EC 2.7.1.48), encoded by WP_087073057.1.
- AMP + H2O → Adenosine + Phosphate in the cytosol. 5'-nucleotidase (AMP) (EC 3.1.3.5), encoded by WP_087075609.1.
- Adenosine + H+ + H2O → Inosine + Ammonium in the cytosol. Adenosine deaminase (EC 3.5.4.4), encoded by WP_087074894.1 or WP_087077049.1.
- H2O + Inosine → Hypoxanthine + D-Ribose in the cytosol. Inosine hydrolase (EC 3.2.2.8), encoded by WP_087075388.1.
- Adenosine + ATP → ADP + AMP + H+ in the cytosol. Adenosine kinase (EC 2.7.1.74), encoded by WP_087076871.1.
- GTP + H2O → GDP + H+ + Phosphate in the cytosol. Nucleoside-triphosphatase (GTP) (EC 3.6.5.6), encoded by WP_087071549.1 or WP_087076347.1.
- GTP + H2O → GMP + H+ + Diphosphate in the cytosol. Nucleoside triphosphate pyrophosphorylase (gtp) (EC 3.6.1.8), encoded by WP_087074892.1.
- ATP + H2O → AMP + H+ + Diphosphate in the cytosol. Nucleoside triphosphate pyrophosphorylase (atp) (EC 3.6.1.8), encoded by WP_087074892.1.
- GTP + H2O → Guanosine + Inorganic triphosphate in the cytosol. Nucleoside triphosphate tripolyhydrolase, encoded by WP_087072087.1.
- ADP + Reduced thioredoxin → DADP + H2O + Oxidized thioredoxin in the cytosol. Ribonucleoside-diphosphate reductase (ADP) (EC 1.17.4.1), encoded by WP_087072429.1.
- ATP + DAMP ⇌ ADP + DADP in the cytosol. Deoxyadenylate kinase (EC 2.7.4.3), encoded by WP_087072435.1 or WP_087076871.1.
- ATP + DADP ⇌ ADP + DATP in the cytosol. Nucleoside-diphosphate kinase (ATP:dADP) (EC 2.7.4.6), encoded by WP_087075871.1.
- DATP + H2O → DAMP + H+ + Diphosphate in the cytosol. Nucleoside triphosphate pyrophosphorylase (datp) (EC 3.6.1.19), encoded by WP_087074892.1.
- DAMP + H2O → Deoxyadenosine + Phosphate in the cytosol. 5'-nucleotidase (dAMP) (EC 3.1.3.89), encoded by WP_087075609.1.
- Deoxyadenosine + H+ + H2O → Deoxyinosine + Ammonium in the cytosol. Deoxyadenosine deaminase (EC 3.5.4.4), encoded by WP_087077049.1.
- GDP + Reduced thioredoxin → DGDP + H2O + Oxidized thioredoxin in the cytosol. Ribonucleoside-diphosphate reductase (GDP) (EC 1.17.4.1), encoded by WP_087072429.1 or (WP_087073527.1 and WP_087073529.1).
- ATP + DGMP ⇌ ADP + DGDP in the cytosol. Deoxyguanylate kinase (dGMP:ATP) (EC 2.7.4.8), encoded by WP_087075788.1.
- ATP + DGDP ⇌ ADP + DGTP in the cytosol. Nucleoside-diphosphate kinase (ATP:dGDP) (EC 2.7.4.6), encoded by WP_087075871.1.
- DGTP + H2O → DGMP + H+ + Diphosphate in the cytosol. Nucleoside triphosphate pyrophosphorylase (dgtp) (EC 3.6.1.19), encoded by WP_087074892.1.
- DGMP + H2O → Deoxyguanosine + Phosphate in the cytosol. 5'-nucleotidase (dGMP) (EC 3.1.3.89), encoded by WP_087075609.1.
- DGTP + H2O → Deoxyguanosine + Inorganic triphosphate in the cytosol. Nucleoside triphosphate tripolyhydrolase (EC 3.1.5.1), encoded by WP_087072087.1.
- Reduced thioredoxin + UDP → DUDP + H2O + Oxidized thioredoxin in the cytosol. Ribonucleoside-diphosphate reductase (UDP) (EC 1.17.4.1), encoded by WP_087072429.1.